Organism: Prunella himalayana. Proteins placed by automatic annotation (unreviewed entries).

Sub-pathway: (R)-lactate from methylglyoxal
Step 1 of 2: lactoylglutathione lyase (EC 4.4.1.5). Genes: Glo1 (PRUHIM_R05585, A0A7K5QXV2)
  (R)-S-lactoylglutathione = methylglyoxal + glutathione [RHEA:19069]

Pathway: methylglyoxal degradation (secondary metabolite metabolism) in Prunella himalayana.
